EMBL GEMs Actinomyces vaccimaxillae DSM 15804: Fructose and mannose metabolism
Organism: Actinomyces vaccimaxillae DSM 15804
3 reactions and 3 genes.
The model file names no subsystems; reactions are grouped by the subsystem or pathway that their identifiers have in BiGG, VMH, KEGG or MetaCyc, so a group may be only a fragment of its pathway.

1. D Fructose 1 phosphate D glyceraldehyde 3 phosphate lyase, EC 4.1.2.13
   D-Fructose 1-phosphate <-> Dihydroxyacetone phosphate + D-Glyceraldehyde  (cytosol)
   Genes: WP_022867164.1 or WP_022867668.1

2. Mannose 1 phosphate guanylyltransferase, EC 2.7.7.13
   GTP + H+ + D-Mannose 1-phosphate -> GDP-D-mannose + Diphosphate  (cytosol)
   Genes: WP_026459326.1

3. L-rhamnose transport via proton symport
   H+ [extracellular space] + L-Rhamnose [extracellular space] -> H+ [cytosol] + L-Rhamnose [cytosol]